UMP biosynthesis via salvage pathway in Acerihabitans arboris

Class: Pyrimidine metabolism. Proteins placed by automatic annotation (unreviewed entries).

Sub-pathway: UMP from uridine
Step 1 of 1: uridine/cytidine kinase (EC 2.7.1.48). Genes: udk (GRH90_25105, A0A845SPJ1)
  uridine + ATP = UMP + ADP + H(+) [RHEA:16825]
  cytidine + ATP = CMP + ADP + H(+) [RHEA:24674]

Sub-pathway: uracil from uridine (phosphorylase route)
Step 1 of 1: uridine phosphorylase (EC 2.4.2.3); pyrimidine-nucleoside phosphorylase (EC 2.4.2.2). Genes: GRH90_17515 (A0A845SU31)
  uridine + phosphate = alpha-D-ribose 1-phosphate + uracil [RHEA:24388]

Sub-pathway: UMP from uracil
Step 1 of 1: uracil phosphoribosyltransferase (EC 2.4.2.9). Genes: upp (GRH90_21955, A0A845SSA3)
  UMP + diphosphate = 5-phospho-alpha-D-ribose 1-diphosphate + uracil [RHEA:13017]
